A KEGG organism pathway
Organism: Ligilactobacillus agilis (Prokaryotes > Bacteria > Bacilli > Ligilactobacillus)
Derived from the reference map by orthology, which does not show that the pathway is active here.

Reaction sequence 1:
1) beta-D-Glucose 6-phosphate => D-Glucono-1,5-lactone 6-phosphate. beta-D-Glucose 6-phosphate + NADP+ <=> D-Glucono-1,5-lactone 6-phosphate + NADPH + H+ (R02736, EC 1.1.1.363, 1.1.1.49). Catalysed by glucose-6-phosphate 1-dehydrogenase: BEN83_06300. Alternatively: beta-D-Glucose 6-phosphate + NAD+ <=> D-Glucono-1,5-lactone 6-phosphate + NADH + H+ (R10907, EC 1.1.1.363). Catalysed by glucose-6-phosphate 1-dehydrogenase: BEN83_06300.
2) D-Glucono-1,5-lactone 6-phosphate => 6-Phospho-D-gluconate. D-Glucono-1,5-lactone 6-phosphate + H2O <=> 6-Phospho-D-gluconate (R02035, EC 3.1.1.31). Catalysed by 6-phosphogluconolactonase: BEN83_06925.
3) 6-Phospho-D-gluconate => D-Ribulose 5-phosphate. 6-Phospho-D-gluconate + NADP+ <=> D-Ribulose 5-phosphate + CO2 + NADPH + H+ (R01528, EC 1.1.1.44). Catalysed by 6-phosphogluconate dehydrogenase: BEN83_05505. Alternatively: 6-Phospho-D-gluconate + NAD+ <=> D-Ribulose 5-phosphate + CO2 + NADH + H+ (R10221, EC 1.1.1.343). Catalysed by 6-phosphogluconate dehydrogenase: BEN83_05505.

Reaction sequence 2 (genes listed for only part of it):
1) beta-D-Glucose 6-phosphate => D-Glucono-1,5-lactone 6-phosphate. Reaction R02736 (BEN83_06300), as in step 1 of reaction sequence 1. Alternatively: Reaction R10907 (BEN83_06300), as in step 1 of reaction sequence 1.
2) D-Glucono-1,5-lactone 6-phosphate => 6-Phospho-D-gluconate. Reaction R02035 (BEN83_06925), as in step 2 of reaction sequence 1.
3) 6-Phospho-D-gluconate => D-Ribulose 5-phosphate. Reaction R01528 (BEN83_05505), as in step 3 of reaction sequence 1. Alternatively: Reaction R10221 (BEN83_05505), as in step 3 of reaction sequence 1.
4) D-Ribulose 5-phosphate <=> D-Xylulose 5-phosphate (R01529, EC 5.1.3.1). Catalysed by ribulose-phosphate 3-epimerase: BEN83_06655.
5) From the product of step 3: D-Ribulose 5-phosphate <=> D-Ribose 5-phosphate. D-Ribose 5-phosphate <=> D-Ribulose 5-phosphate (R01056, EC 5.3.1.6). Catalysed by ribose 5-phosphate isomerase A: BEN83_00555, BEN83_02605.
6) D-Ribose 5-phosphate + D-Xylulose 5-phosphate <=> Sedoheptulose 7-phosphate + D-Glyceraldehyde 3-phosphate. Reaction R01641. No gene is listed for this step.
7) Sedoheptulose 7-phosphate + D-Glyceraldehyde 3-phosphate <=> D-Erythrose 4-phosphate + D-Fructose 6-phosphate. Reaction R08575. No gene is listed for this step.
8) D-Erythrose 4-phosphate + D-Xylulose 5-phosphate <=> D-Fructose 6-phosphate + D-Glyceraldehyde 3-phosphate. Reaction R01067. No gene is listed for this step.
9) D-Fructose 6-phosphate <=> alpha-D-Glucose 6-phosphate. alpha-D-Glucose 6-phosphate <=> D-Fructose 6-phosphate (R13199, EC 5.3.1.9). Catalysed by glucose-6-phosphate isomerase: pgi (BEN83_01405).
10) alpha-D-Glucose 6-phosphate <=> beta-D-Glucose 6-phosphate (R02739, EC 5.3.1.9). Catalysed by glucose-6-phosphate isomerase: pgi.

Reaction sequence 3 (genes listed for only part of it):
1) D-Ribulose 5-phosphate + Formaldehyde <=> D-arabino-Hex-3-ulose 6-phosphate. Reaction R05338. No gene is listed for this step.
2) D-arabino-Hex-3-ulose 6-phosphate <=> D-Fructose 6-phosphate. Reaction R05339. No gene is listed for this step.
3) D-Fructose 6-phosphate => D-Fructose 1,6-bisphosphate. ATP + D-Fructose 6-phosphate <=> ADP + D-Fructose 1,6-bisphosphate (R00756, EC 2.7.1.11). Catalysed by 6-phosphofructokinase 1: BEN83_04330.
4) D-Fructose 1,6-bisphosphate <=> D-Glyceraldehyde 3-phosphate. D-Fructose 1,6-bisphosphate <=> Glycerone phosphate + D-Glyceraldehyde 3-phosphate (R01068, EC 4.1.2.13). Catalysed by fructose-bisphosphate aldolase, class II: BEN83_01315.

Further reactions:
* D-Ribose 5-phosphate <=> 5-Phospho-alpha-D-ribose 1-diphosphate. ATP + D-Ribose 5-phosphate <=> AMP + 5-Phospho-alpha-D-ribose 1-diphosphate (R01049, EC 2.7.6.1). Catalysed by ribose-phosphate pyrophosphokinase: BEN83_07830, BEN83_08510.
* D-Xylulose 5-phosphate => D-Glyceraldehyde 3-phosphate. D-Xylulose 5-phosphate + Orthophosphate <=> Acetyl phosphate + D-Glyceraldehyde 3-phosphate + H2O (R01621, EC 4.1.2.9). Catalysed by xylulose-5-phosphate/fructose-6-phosphate phosphoketolase: BEN83_08140.
* alpha-D-Glucose 6-phosphate <=> beta-D-Fructose 6-phosphate (R02740, EC 5.3.1.9). Catalysed by glucose-6-phosphate isomerase: pgi.
* D-Ribose <=> D-Ribose 5-phosphate. ATP + D-Ribose <=> ADP + D-Ribose 5-phosphate (R01051, EC 2.7.1.15). Catalysed by ribokinase: BEN83_01505, BEN83_02295.
* alpha-D-Ribose 1-phosphate <=> D-Ribose 5-phosphate (R01057, EC 5.4.2.2). Catalysed by phosphoglucomutase: BEN83_00865.
* Deoxyribose <=> 2-Deoxy-D-ribose 5-phosphate. 2-Deoxy-D-ribose 5-phosphate + ADP <=> Deoxyribose + ATP (R02750, EC 2.7.1.15). Catalysed by ribokinase: BEN83_01505, BEN83_02295.

Compounds on the reference map, across all species:
Pyruvate; D-Glucose; D-Fructose 6-phosphate; D-Ribose 5-phosphate; D-Glyceraldehyde 3-phosphate; 5-Phospho-alpha-D-ribose 1-diphosphate; D-Ribose; 3-Phospho-D-glycerate; D-Glucono-1,5-lactone; D-Ribulose 5-phosphate; 2-Dehydro-3-deoxy-D-gluconate; beta-D-Glucose; D-Xylulose 5-phosphate; D-Gluconic acid; D-Glycerate; D-Erythrose 4-phosphate; 6-Phospho-D-gluconate; D-Fructose 1,6-bisphosphate; D-Glyceraldehyde; alpha-D-Ribose 1-phosphate; 2-Phospho-D-glycerate; alpha-D-Glucose 6-phosphate; 2-Deoxy-D-ribose 1-phosphate; 2-Deoxy-D-ribose 5-phosphate; D-Ribose 1,5-bisphosphate; beta-D-Glucose 6-phosphate; D-Ribulose 1,5-bisphosphate; 6-Phospho-2-dehydro-D-gluconate; D-Glucono-1,5-lactone 6-phosphate; Deoxyribose; Sedoheptulose; 2-Amino-2-deoxy-D-gluconate; 2-Dehydro-3-deoxy-6-phospho-D-gluconate; Sedoheptulose 7-phosphate; D-arabino-Hex-3-ulose 6-phosphate; 2-Keto-D-gluconic acid; D-Glucosaminate-6-phosphate

This pathway is Pentose phosphate pathway - Ligilactobacillus agilis.
KEGG pathway lagl00030
Class: Metabolism > Carbohydrate metabolism

The pentose phosphate pathway is a process of glucose turnover that produces NADPH as reducing equivalents and pentoses as essential parts of nucleotides. There are two different phases in the pathway. One is irreversible oxidative phase in which glucose-6P is converted to ribulose-5P by oxidative decarboxylation, and NADPH is generated. The other is reversible non-oxidative phase in which phosphorylated sugars are interconverted to generate xylulose-5P, ribulose-5P, and ribose-5P. Phosphoribosyl pyrophosphate (PRPP) formed from ribose-5P is an activated compound used in the biosynthesis of histidine and purine/pyrimidine nucleotides. This pathway map also shows the Entner-Doudoroff pathway where 6-P-gluconate is dehydrated and then cleaved into pyruvate and glyceraldehyde-3P.

Modules complete in this genome:
* PRPP biosynthesis, ribose-5P => PRPP (M00005)
* Pentose phosphate pathway, oxidative phase, glucose-6P => ribulose-5P (M00006)

Related pathways:
* Glycolysis / Gluconeogenesis; Pentose and glucuronate interconversions; Galactose metabolism; Purine metabolism; Pyrimidine metabolism; Histidine metabolism; Glyoxylate and dicarboxylate metabolism; Vitamin B6 metabolism
